Pyridoxal 5'-phosphate salvage in Fusarium pseudograminearum CS3096

Class: Cofactor metabolism. Proteins placed by automatic annotation (unreviewed entries).

Other members. Genes: FPSE_05919 (K3VKK7), FPSE_08005 (K3VZ57)
